Predicted complex NELFA-NELFB-NELFCD-NELFE and others
Organism: Homo sapiens
Complex Portal accession: CPX-26073

Components:
ZNF8 (Zinc finger protein 8, UniProt P17098)
NELFE (Negative elongation factor E, UniProt P18615)
TRIM28 (Transcription intermediary factor 1-beta, UniProt Q13263)
NELFCD (Negative elongation factor C/D, UniProt Q8IXH7)
NELFB (Negative elongation factor B, UniProt Q8WX92)
ZNF689 (Zinc finger protein 689, UniProt Q96CS4)
NELFA (Negative elongation factor A, UniProt Q9H3P2)

Evidence: machine learning method evidence used in automatic assertion (ECO:0008004)